Glutathione metabolism - Photobacterium sp. CCB-ST2H9
KEGG pathway phot00480
Organism: Photobacterium sp. CCB-ST2H9 (Prokaryotes > Bacteria > other Gammaproteobacteria > Photobacterium)
Derived from the reference map by orthology, which does not show that the pathway is active here.
Only part of this genome's gene assignments is listed here.
Class: Metabolism > Metabolism of other amino acids

Glutathione biosynthesis, glutamate => glutathione (module M00118, complete in this genome):
(1) L-Glutamate => gamma-L-Glutamyl-L-cysteine. ATP + L-Glutamate + L-Cysteine <=> ADP + Orthophosphate + gamma-L-Glutamyl-L-cysteine (R00894, EC 6.3.2.2). Catalysed by glutamate---cysteine ligase: gshA (L4174_002845).
(2) gamma-L-Glutamyl-L-cysteine => Glutathione. ATP + gamma-L-Glutamyl-L-cysteine + Glycine <=> ADP + Orthophosphate + Glutathione (R00497, EC 6.3.2.3). Catalysed by glutathione synthase: gshB (L4174_002450), gshB (L4174_018075).

Further reactions:
* NADPH + Glutathione disulfide => NADP+ + Glutathione. 2 Glutathione + NADP+ <=> Glutathione disulfide + NADPH + H+ (R00115, EC 1.8.1.7). Catalysed by glutathione reductase (NADPH): gorA (L4174_000295).
* Glutathione => Cys-Gly + L-Glutamate. Glutathione + H2O <=> Cys-Gly + L-Glutamate (R00494, EC 3.4.19.13). Catalysed by gamma-glutamyltranspeptidase / glutathione hydrolase: ggt (L4174_015965).
* Cys-Gly => Glycine + L-Cysteine. Cys-Gly + H2O <=> L-Cysteine + Glycine (R00899, EC 3.4.11.1, 3.4.11.2, 3.4.11.23, 3.4.13.-). Catalysed by leucyl aminopeptidase: pepA (L4174_013790); aminopeptidase N: pepN (L4174_008215); dipeptidase D: L4174_004035; PepB aminopeptidase: pepB (L4174_012510), pepB (L4174_012515).
* Glutathione + L-Amino acid => (5-L-Glutamyl)-L-amino acid + Cys-Gly. Glutathione + L-Amino acid <=> Cys-Gly + (5-L-Glutamyl)-L-amino acid (R01262, EC 2.3.2.2). Catalysed by gamma-glutamyltranspeptidase / glutathione hydrolase: ggt.
* R-S-Glutathione => R-S-Cysteinylglycine + L-Glutamate. R-S-Glutathione + H2O <=> R-S-Cysteinylglycine + L-Glutamate (R03916, EC 2.3.2.2). Catalysed by gamma-glutamyltranspeptidase / glutathione hydrolase: ggt.
* R-S-Cysteinylglycine => S-Substituted L-cysteine + Glycine. R-S-Cysteinylglycine + H2O <=> S-Substituted L-cysteine + Glycine (R04951, EC 3.4.11.1, 3.4.11.2, 3.4.11.23, 3.4.13.-). Catalysed by leucyl aminopeptidase: pepA; aminopeptidase N: pepN; dipeptidase D: L4174_004035; PepB aminopeptidase: pepB.
* NADP+ => NADPH. Isocitrate + NADP+ <=> 2-Oxoglutarate + CO2 + NADPH + H+ (R00267, EC 1.1.1.42). Catalysed by isocitrate dehydrogenase: icd (L4174_011475).
* NADP+ => NADPH. 6-Phospho-D-gluconate + NADP+ <=> D-Ribulose 5-phosphate + CO2 + NADPH + H+ (R01528, EC 1.1.1.44). Catalysed by 6-phosphogluconate dehydrogenase: gnd (L4174_005205), gndA (L4174_013675).
* NADP+ => NADPH. beta-D-Glucose 6-phosphate + NADP+ <=> D-Glucono-1,5-lactone 6-phosphate + NADPH + H+ (R02736, EC 1.1.1.363, 1.1.1.49). Catalysed by glucose-6-phosphate 1-dehydrogenase: zwf (L4174_005195).

Modules complete in this genome:
* Glutathione biosynthesis, glutamate => glutathione (M00118)
